# Araha.5588s0001 targets

Organism: Arabidopsis halleri
Source: PlantRegMap
Method: promoter scan with the factor's binding motif, no further support

Genes with the motif in their promoter (284):
Araha.0253s0007, Araha.0303s0002, Araha.0503s0005, Araha.0632s0009, Araha.0665s0011, Araha.0687s0008, Araha.0687s0009, Araha.0709s0009, Araha.0802s0001, Araha.10082s0001, Araha.10139s0003, Araha.10220s0006, Araha.10371s0002, Araha.10463s0002, Araha.10584s0005, Araha.10584s0006, Araha.10723s0001, Araha.10789s0010, Araha.10825s0007, Araha.1084s0009, Araha.10976s0006, Araha.11074s0003, Araha.11104s0003, Araha.1140s0001, Araha.11756s0070,
Araha.11756s0071, Araha.11756s0249, Araha.11756s0371, Araha.11756s0415, Araha.11828s0004, Araha.1197s0001, Araha.12133s0001, Araha.12163s0001, Araha.12226s0002, Araha.12376s0003, Araha.12445s0007, Araha.12520s0005, Araha.12533s0001, Araha.12632s0016, Araha.12769s0005, Araha.12795s0003, Araha.1295s0004, Araha.12977s0009, Araha.1329s0011, Araha.13559s0001, Araha.13695s0002, Araha.1388s0004, Araha.1420s0012, Araha.14319s0008, Araha.14380s0004,
Araha.14473s0005, Araha.1448s0003, Araha.14574s0004, Araha.14705s0003, Araha.1474s0010, Araha.14757s0004, Araha.14781s0001, Araha.14813s0006, Araha.15110s0006, Araha.1523s0001, Araha.1545s0018, Araha.15535s0001, Araha.1602s0006, Araha.16031s0001, Araha.16221s0005, Araha.1623s0004, Araha.16265s0006, Araha.16313s0001, Araha.1631s0001, Araha.16356s0002, Araha.1635s0003, Araha.1682s0009, Araha.16927s0001, Araha.17342s0001, Araha.1744s0011,
Araha.1790s0004, Araha.1790s0005, Araha.1835s0015, Araha.1845s0001, Araha.18479s0015, Araha.18479s0016, Araha.18696s0001, Araha.18845s0001, Araha.18909s0001, Araha.1893s0002, Araha.18948s0008, Araha.18948s0009, Araha.1904s0001, Araha.19157s0008, Araha.19157s0011, Araha.19218s0003, Araha.19221s0001, Araha.19287s0004, Araha.19790s0003, Araha.19794s0002, Araha.2017s0003, Araha.20236s0003, Araha.2050s0005, Araha.2050s0007, Araha.20560s0003,
Araha.20764s0001, Araha.21041s0001, Araha.21181s0003, Araha.2119s0019, Araha.2147s0002, Araha.21593s0002, Araha.21597s0002, Araha.21767s0001, Araha.2190s0005, Araha.22206s0002, Araha.22316s0001, Araha.23100s0002, Araha.2321s0007, Araha.23269s0001, Araha.23444s0003, Araha.2449s0005, Araha.2471s0005, Araha.25099s0006, Araha.25219s0005, Araha.2549s0013, Araha.25503s0001, Araha.25503s0002, Araha.25676s0009, Araha.25808s0003, Araha.25874s0005,
Araha.25962s0001, Araha.25978s0001, Araha.26147s0001, Araha.26377s0002, Araha.26827s0002, Araha.27116s0001, Araha.27196s0002, Araha.2759s0007, Araha.2769s0012, Araha.27704s0001, Araha.2773s0032, Araha.27748s0002, Araha.27966s0002, Araha.2818s0001, Araha.28943s0003, Araha.2912s0004, Araha.29317s0002, Araha.2933s0004, Araha.29758s0001, Araha.29796s0001, Araha.30096s0001, Araha.3055s0006, Araha.3063s0001, Araha.30709s0003, Araha.30828s0012,
Araha.31158s0005, Araha.31379s0005, Araha.3199s0008, Araha.3199s0021, Araha.3205s0020, Araha.3205s0021, Araha.3212s0001, Araha.32335s0002, Araha.3305s0003, Araha.3403s0028, Araha.3403s0033, Araha.3415s0002, Araha.34729s0001, Araha.34799s0002, Araha.3495s0019, Araha.3539s0003, Araha.35580s0003, Araha.3596s0004, Araha.35994s0001, Araha.36294s0001, Araha.36297s0004, Araha.36669s0003, Araha.36709s0002, Araha.3696s0001, Araha.37560s0004,
Araha.3774s0002, Araha.38247s0001, Araha.3837s0016, Araha.3969s0003, Araha.3969s0004, Araha.40071s0002, Araha.4010s0001, Araha.40276s0001, Araha.40385s0003, Araha.4092s0025, Araha.41742s0001, Araha.42531s0003, Araha.42727s0001, Araha.4280s0009, Araha.4361s0002, Araha.4408s0007, Araha.4414s0022, Araha.4414s0023, Araha.4425s0012, Araha.4425s0015, Araha.4507s0013, Araha.45194s0002, Araha.45242s0001, Araha.4538s0020, Araha.4538s0031,
Araha.4558s0001, Araha.46353s0002, Araha.47291s0003, Araha.4747s0016, Araha.4885s0007, Araha.49082s0001, Araha.5102s0004, Araha.5131s0006, Araha.5131s0008, Araha.5150s0022, Araha.51965s0002, Araha.51986s0001, Araha.5235s0002, Araha.52859s0001, Araha.5299s0004, Araha.5344s0002, Araha.5389s0001, Araha.5421s0006, Araha.54378s0002, Araha.5540s0004, Araha.55501s0002, Araha.5589s0001, Araha.56551s0001, Araha.5714s0006, Araha.5715s0018,
Araha.5777s0004, Araha.5821s0005, Araha.5854s0008, Araha.5892s0003, Araha.5904s0001, Araha.5942s0001, Araha.59871s0001, Araha.6022s0007, Araha.6022s0010, Araha.60579s0001, Araha.60997s0001, Araha.6196s0010, Araha.6243s0002, Araha.6310s0001, Araha.63875s0001, Araha.6390s0002, Araha.6467s0003, Araha.65638s0001, Araha.6581s0004, Araha.65941s0001, Araha.6678s0009, Araha.67943s0001, Araha.67978s0002, Araha.67978s0003, Araha.6900s0012,
Araha.6900s0013, Araha.69061s0001, Araha.69235s0001, Araha.69271s0001, Araha.7037s0002, Araha.7037s0003, Araha.7188s0009, Araha.72187s0001, Araha.72358s0001, Araha.7305s0003, Araha.7394s0001, Araha.7802s0022, Araha.7802s0023, Araha.7913s0004, Araha.8159s0001, Araha.8175s0025, Araha.8229s0001, Araha.8269s0002, Araha.8269s0008, Araha.8356s0006, Araha.8534s0001, Araha.8674s0020, Araha.8774s0001, Araha.8775s0006, Araha.8816s0001,
Araha.8882s0003, Araha.8947s0002, Araha.9128s0005, Araha.9206s0004, Araha.9507s0014, Araha.9547s0002, Araha.9776s0009, Araha.9776s0010, Araha.9917s0007
